EMBL GEMs Planktothrix tepida PCC 9214: Citric Acid Cycle
Organism: Planktothrix tepida PCC 9214
6 reactions and 9 genes.
The model file names no subsystems; reactions are grouped by the subsystem or pathway that their identifiers have in BiGG, VMH, KEGG or MetaCyc, so a group may be only a fragment of its pathway.

reaction | equation | compartment | EC | gene rule | PMID
FUM: Fumarase | Fumarate + H2O <=> L-Malate | cytosol | 4.2.1.2 | WP_072717574.1 | -
MDH: Malate dehydrogenase | L-Malate + NAD+ <=> H+ + NADH + Oxaloacetate | cytosol | 1.1.1.37 | WP_072717789.1 or WP_072718394.1 or WP_072722770.1 | -
CS: Citrate synthase | Acetyl-CoA + H2O + Oxaloacetate => Citrate + CoA + H+ | cytosol | 2.3.3.3 | WP_072718234.1 | -
ACONT: Aconitase | Citrate <=> Isocitrate | cytosol | 4.2.1.3 | WP_072718262.1 | -
ICDHyr: Isocitrate dehydrogenase (NADP) | Isocitrate + NADP+ <=> 2-Oxoglutarate + CO2 + NADPH | cytosol | 1.1.1.42 | WP_072719154.1 | -
SUCOAS: Succinyl-CoA synthetase (ADP-forming) | ATP + CoA + Succinate <=> ADP + Phosphate + Succinyl-CoA | cytosol | 6.2.1.5 | WP_072719528.1 and WP_072719529.1 | -

Genes: WP_072718262.1, WP_072718234.1, WP_072717574.1, WP_072719154.1, WP_072717789.1, WP_072718394.1, WP_072722770.1, WP_072719528.1, WP_072719529.1